Organism: Spirosoma endbachense. Proteins placed by automatic annotation (unreviewed entries).

Sub-pathway: 1-deoxy-D-xylulose 5-phosphate from D-glyceraldehyde 3-phosphate and pyruvate
Step 1 of 1: 1-deoxy-D-xylulose-5-phosphate synthase (EC 2.2.1.7). Genes: dxs (GJR95_28495, A0A6P1W1D1)
  D-glyceraldehyde 3-phosphate + pyruvate + H(+) = 1-deoxy-D-xylulose 5-phosphate + CO2 [RHEA:12605]

Pathway: 1-deoxy-D-xylulose 5-phosphate biosynthesis (metabolic intermediate biosynthesis) in Spirosoma endbachense.
